A KEGG organism pathway
Organism: Yersinia ruckeri YRB (Prokaryotes > Bacteria > Enterobacteria > Yersinia)
Derived from the reference map by orthology, which does not show that the pathway is active here.

[Reaction sequence 1]
1) UDP-N-acetyl-alpha-D-glucosamine => UDP-3-O-(3-hydroxytetradecanoyl)-N-acetylglucosamine. (3R)-3-Hydroxytetradecanoyl-[acyl-carrier protein] + UDP-N-acetyl-alpha-D-glucosamine <=> Acyl-carrier protein + UDP-3-O-(3-hydroxytetradecanoyl)-N-acetylglucosamine (R04567, EC 2.3.1.129). Catalysed by UDP-N-acetylglucosamine acyltransferase: lpxA (BD65_1183).
2) UDP-3-O-(3-hydroxytetradecanoyl)-N-acetylglucosamine => UDP-3-O-(3-hydroxytetradecanoyl)-D-glucosamine. UDP-3-O-(3-hydroxytetradecanoyl)-N-acetylglucosamine + H2O <=> UDP-3-O-(3-hydroxytetradecanoyl)-D-glucosamine + Acetate (R04587, EC 3.5.1.108). Catalysed by UDP-3-O-[3-hydroxymyristoyl] N-acetylglucosamine deacetylase: lpxC (BD65_2562).
3) UDP-3-O-(3-hydroxytetradecanoyl)-D-glucosamine => UDP-2,3-bis(3-hydroxytetradecanoyl)glucosamine. UDP-3-O-(3-hydroxytetradecanoyl)-D-glucosamine + (3R)-3-Hydroxytetradecanoyl-[acyl-carrier protein] <=> UDP-2,3-bis(3-hydroxytetradecanoyl)glucosamine + Acyl-carrier protein (R04550, EC 2.3.1.191). Catalysed by UDP-3-O-[3-hydroxymyristoyl] glucosamine N-acyltransferase: lpxD (BD65_1185).
4) UDP-2,3-bis(3-hydroxytetradecanoyl)glucosamine => Lipid X. UDP-2,3-bis(3-hydroxytetradecanoyl)glucosamine + H2O <=> UMP + Lipid X (R04549, EC 3.6.1.54). Catalysed by UDP-2,3-diacylglucosamine hydrolase: lpxH (BD65_2904).
5) UDP-2,3-bis(3-hydroxytetradecanoyl)glucosamine + Lipid X => Lipid A disaccharide. UDP-2,3-bis(3-hydroxytetradecanoyl)glucosamine + Lipid X <=> UDP + Lipid A disaccharide (R04606, EC 2.4.1.182). Catalysed by lipid-A-disaccharide synthase: lpxB (BD65_1182).
6) Lipid A disaccharide => 2,3,2'3'-Tetrakis(3-hydroxytetradecanoyl)-D-glucosaminyl-1,6-beta-D-glucosamine 1,4'-bisphosphate. ATP + Lipid A disaccharide <=> ADP + 2,3,2'3'-Tetrakis(3-hydroxytetradecanoyl)-D-glucosaminyl-1,6-beta-D-glucosamine 1,4'-bisphosphate (R04657, EC 2.7.1.130). Catalysed by tetraacyldisaccharide 4'-kinase: lpxK (BD65_3248).
7) 2,3,2'3'-Tetrakis(3-hydroxytetradecanoyl)-D-glucosaminyl-1,6-beta-D-glucosamine 1,4'-bisphosphate => 3-Deoxy-D-manno-octulosonyl-lipid IV(A). 2,3,2'3'-Tetrakis(3-hydroxytetradecanoyl)-D-glucosaminyl-1,6-beta-D-glucosamine 1,4'-bisphosphate + CMP-3-deoxy-D-manno-octulosonate <=> 3-Deoxy-D-manno-octulosonyl-lipid IV(A) + CMP (R04658, EC 2.4.99.12). Catalysed by 3-deoxy-D-manno-octulosonic-acid transferase: BD65_1916.
8) 3-Deoxy-D-manno-octulosonyl-lipid IV(A) => KDO2-lipid IVA. 3-Deoxy-D-manno-octulosonyl-lipid IV(A) + CMP-3-deoxy-D-manno-octulosonate <=> KDO2-lipid IVA + CMP (R05074, EC 2.4.99.13). Catalysed by 3-deoxy-D-manno-octulosonic-acid transferase: BD65_1916.
9) KDO2-lipid IVA => Lauroyl-KDO2-lipid IV(A). Dodecanoyl-[acyl-carrier protein] + KDO2-lipid IVA <=> Lauroyl-KDO2-lipid IV(A) + Acyl-carrier protein (R05146, EC 2.3.1.241). Catalysed by Kdo2-lipid IVA lauroyltransferase/acyltransferase: lpxL (BD65_39).
10) Lauroyl-KDO2-lipid IV(A) => KDO2-lipid A. Tetradecanoyl-[acp] + Lauroyl-KDO2-lipid IV(A) <=> KDO2-lipid A + Acyl-carrier protein (R05075, EC 2.3.1.243). Catalysed by lauroyl-Kdo2-lipid IVA myristoyltransferase: msbB (BD65_189).

[Further reactions]
1-Dephospho-KDO2-lipid A => 1-PEtN-KDO2-lipid A. Phosphatidylethanolamine + 1-Dephospho-KDO2-lipid A <=> Diacylglycerol + 1-PEtN-KDO2-lipid A (R12202, EC 2.7.8.43). Catalysed by lipid A ethanolaminephosphotransferase: BD65_433.
Undecaprenyl phosphate alpha-L-Ara4N + 2,3,2'3'-Tetrakis(3-hydroxytetradecanoyl)-D-glucosaminyl-1,6-beta-D-glucosamine 1,4'-bisphosphate => Lipid IIA. Undecaprenyl phosphate alpha-L-Ara4N + 2,3,2'3'-Tetrakis(3-hydroxytetradecanoyl)-D-glucosaminyl-1,6-beta-D-glucosamine 1,4'-bisphosphate <=> Lipid IIA + di-trans,poly-cis-Undecaprenyl phosphate (R09773, EC 2.4.2.43). Catalysed by 4-amino-4-deoxy-L-arabinose transferase: BD65_477.
Lipid IIA => Lipid IIB. Palmitoylphosphatidylcholine + Lipid IIA <=> 2-Acyl-sn-glycero-3-phosphocholine + Lipid IIB (R12206, EC 2.3.1.251). Catalysed by lipid IVA palmitoyltransferase: BD65_583.
2,3,2'3'-Tetrakis(3-hydroxytetradecanoyl)-D-glucosaminyl-1,6-beta-D-glucosamine 1,4'-bisphosphate => Lipid IVB. Palmitoylphosphatidylcholine + 2,3,2'3'-Tetrakis(3-hydroxytetradecanoyl)-D-glucosaminyl-1,6-beta-D-glucosamine 1,4'-bisphosphate <=> 2-Acyl-sn-glycero-3-phosphocholine + Lipid IVB (R12187, EC 2.3.1.251). Catalysed by lipid IVA palmitoyltransferase: BD65_583.
Undecaprenyl phosphate alpha-L-Ara4N + Lipid IVB => Lipid IIB. Undecaprenyl phosphate alpha-L-Ara4N + Lipid IVB <=> Lipid IIB + di-trans,poly-cis-Undecaprenyl phosphate (R12207, EC 2.4.2.43). Catalysed by 4-amino-4-deoxy-L-arabinose transferase: BD65_477.
Deacyl-lipid IVA => Deacyl-lipid IVB. Palmitoylphosphatidylcholine + Deacyl-lipid IVA <=> 2-Acyl-sn-glycero-3-phosphocholine + Deacyl-lipid IVB (R12200, EC 2.3.1.251). Catalysed by lipid IVA palmitoyltransferase: BD65_583.
KDO2-lipid IVA => (9Z)-Hexadec-9-enoyl-KDO2-lipid IV(A). Hexadecenoyl-[acyl-carrier protein] + KDO2-lipid IVA <=> (9Z)-Hexadec-9-enoyl-KDO2-lipid IV(A) + Acyl-carrier protein (R10906, EC 2.3.1.242). Catalysed by KDO2-lipid IV(A) palmitoleoyltransferase: lpxL (BD65_1562).
(9Z)-Hexadec-9-enoyl-KDO2-lipid IV(A) => Palmitoleoyl-myristoyl-KDO2-lipid A. Tetradecanoyl-[acp] + (9Z)-Hexadec-9-enoyl-KDO2-lipid IV(A) <=> Palmitoleoyl-myristoyl-KDO2-lipid A + Acyl-carrier protein (R12197, EC 2.3.1.243). Catalysed by lauroyl-Kdo2-lipid IVA myristoyltransferase: msbB.
Undecaprenyl phosphate alpha-L-Ara4N + KDO2-lipid A => alpha-Kdo-(2->4)-alpha-Kdo-(2->6)-[4-P-L-Ara4N]-lipid A. KDO2-lipid A + Undecaprenyl phosphate alpha-L-Ara4N <=> alpha-Kdo-(2->4)-alpha-Kdo-(2->6)-[4-P-L-Ara4N]-lipid A + di-trans,poly-cis-Undecaprenyl phosphate (R09781, EC 2.4.2.43). Catalysed by 4-amino-4-deoxy-L-arabinose transferase: BD65_477.
KDO2-lipid A => KDO2-lipid A 1-diphosphate. di-trans,poly-cis-Undecaprenyl diphosphate + KDO2-lipid A <=> di-trans,poly-cis-Undecaprenyl phosphate + KDO2-lipid A 1-diphosphate (R11186, EC 2.7.4.29). Catalysed by Kdo2-lipid A phosphotransferase: yeiU (BD65_782).
KDO2-lipid A => PEtN-KDO2-lipid A. Phosphatidylethanolamine + KDO2-lipid A <=> 1,2-Diacyl-sn-glycerol + PEtN-KDO2-lipid A (R11204, EC 2.7.8.42). Catalysed by KDO II ethanolaminephosphotransferase: BD65_2069.
KDO2-lipid A => KDO2-lipid A 1-(2-aminoethyl diphosphate). Phosphatidylethanolamine + KDO2-lipid A <=> Diacylglycerol + KDO2-lipid A 1-(2-aminoethyl diphosphate) (R11555, EC 2.7.8.43). Catalysed by lipid A ethanolaminephosphotransferase: BD65_433.
KDO2-lipid A 1-(2-aminoethyl diphosphate) => KDO2-lipid A 1,4'-bis(2-aminoethyl diphosphate). Phosphatidylethanolamine + KDO2-lipid A 1-(2-aminoethyl diphosphate) <=> Diacylglycerol + KDO2-lipid A 1,4'-bis(2-aminoethyl diphosphate) (R11557, EC 2.7.8.43). Catalysed by lipid A ethanolaminephosphotransferase: BD65_433.
KDO2-lipid A => (S)-2-Hydroxymyristate-modified lipid A. KDO2-lipid A + 2-Oxoglutarate + Oxygen <=> (S)-2-Hydroxymyristate-modified lipid A + Succinate + CO2 (R12210, EC 1.14.11.-). Catalysed by beta-hydroxylase: BD65_889.
KDO2-lipid A => C16-KDO2-lipid A. Palmitoylphosphatidylcholine + KDO2-lipid A <=> 2-Acyl-sn-glycero-3-phosphocholine + C16-KDO2-lipid A (R12211, EC 2.3.1.251). Catalysed by lipid IVA palmitoyltransferase: BD65_583.
Octadecanoyl-[acyl-carrier protein] + H. pylori KDO2-lipid IVA <=> Stearoyl-KDO2-lipid IVA + Acyl-carrier protein (R12193, EC 2.3.1.-). Catalysed by Kdo2-lipid IVA lauroyltransferase/acyltransferase: lpxL.
3-Deoxy-D-manno-octulosonyl-lipid IV(A) + CMP-3-deoxy-D-manno-octulosonate <=> Di[3-deoxy-D-manno-octulosonyl]-lipid IV(A) + CMP (R06285, EC 2.4.99.13). Catalysed by 3-deoxy-D-manno-octulosonic-acid transferase: BD65_1916.

[Other genes on the map]
waaC (BD65_1915): lipopolysaccharide heptosyltransferase I [K02841; EC 2.4.99.23]
waaF (BD65_1914): lipopolysaccharide heptosyltransferase II [K02843; EC 2.4.99.24]
rfaQ (BD65_2452): putative lipopolysaccharide heptosyltransferase III [K02849; EC 2.4.99.25]

This pathway is Lipopolysaccharide biosynthesis - Yersinia ruckeri YRB.
KEGG pathway yru00540
Class: Metabolism > Glycan biosynthesis and metabolism

[Modules complete in this genome]
KDO2-lipid A biosynthesis, Raetz pathway, LpxL-LpxM type (M00060)
